Methylglyoxal Metabolism in Wenxinia saemankumensis DSM 100565
Subsystem of EMBL GEMs Wenxinia saemankumensis DSM 100565, a genome-scale metabolic model of Wenxinia saemankumensis DSM 100565. It holds 5 reactions and 8 genes.
The model file names no subsystems; reactions are grouped by the subsystem or pathway that their identifiers have in BiGG, VMH, KEGG or MetaCyc, so a group may be only a fragment of its pathway.

reaction | equation | compartment | EC | gene rule | PMID
MGSA: Methylglyoxal synthase | Dihydroxyacetone phosphate → Methylglyoxal + Phosphate | cytosol | 4.2.3.3 | WP_083601382.1 (can also be spontaneous) | -
ALR2: Aldose reductase (methylglyoxal) | H+ + Methylglyoxal + NADPH → Acetol + NADP+ | cytosol | 1.1.1.- | WP_073329443.1 or WP_073329914.1 or WP_073330571.1 or WP_073334143.1 | -
LALDO2x: D-Lactaldehyde:NAD+ 1-oxidoreductase | H+ + Methylglyoxal + NADH → D-Lactaldehyde + NAD+ | cytosol | 1.1.1.79 | - | -
LGTHL: Lactoylglutathione lyase | Reduced glutathione + Methylglyoxal → (R)-S-Lactoylglutathione | cytosol | 4.4.1.5 | WP_073326852.1 or WP_083601208.1 | -
GLYOX: Hydroxyacylglutathione hydrolase | H2O + (R)-S-Lactoylglutathione → Reduced glutathione + H+ + D-Lactate | cytosol | 3.1.2.6 | WP_073329711.1 | -

Genes: WP_073329443.1, WP_073329914.1, WP_073330571.1, WP_073334143.1, WP_073329711.1, WP_073326852.1, WP_083601208.1, WP_083601382.1